L-lysine biosynthesis via DAP pathway in Rhodosalinus halophilus

Class: Amino-acid biosynthesis. Proteins placed by automatic annotation (unreviewed entries).

Sub-pathway: (S)-tetrahydrodipicolinate from L-aspartate
Step 1 of 4: aspartate kinase (EC 2.7.2.4). Genes: DRV85_16235 (A0A365U5P9)
  L-aspartate + ATP = 4-phospho-L-aspartate + ADP [RHEA:23776]
Step 2 of 4: aspartate-semialdehyde dehydrogenase (EC 1.2.1.11). Genes: asd (DRV85_07140, A0A365UAN6)
  L-aspartate 4-semialdehyde + phosphate + NADP(+) = 4-phospho-L-aspartate + NADPH + H(+) [RHEA:24284]
Step 3 of 4: 4-hydroxy-tetrahydrodipicolinate synthase (EC 4.3.3.7). Genes: dapA (DRV85_09015, A0A365UBL4)
  L-aspartate 4-semialdehyde + pyruvate = (2S,4S)-4-hydroxy-2,3,4,5-tetrahydrodipicolinate + H2O + H(+) [RHEA:34171]
Step 4 of 4: 4-hydroxy-tetrahydrodipicolinate reductase (EC 1.17.1.8). Genes: dapB (DRV85_08960, A0A365UBZ3)
  (S)-2,3,4,5-tetrahydrodipicolinate + NAD(+) + H2O = (2S,4S)-4-hydroxy-2,3,4,5-tetrahydrodipicolinate + NADH + H(+) [RHEA:35323]
  (S)-2,3,4,5-tetrahydrodipicolinate + NADP(+) + H2O = (2S,4S)-4-hydroxy-2,3,4,5-tetrahydrodipicolinate + NADPH + H(+) [RHEA:35331]

Sub-pathway: LL-2,6-diaminopimelate from (S)-tetrahydrodipicolinate (succinylase route)
Step 1 of 3: 2,3,4,5-tetrahydropyridine-2,6-dicarboxylate N-succinyltransferase (EC 2.3.1.117). Genes: dapD (DRV85_07325, A0A365U9C1)
  (S)-2,3,4,5-tetrahydrodipicolinate + succinyl-CoA + H2O = (S)-2-succinylamino-6-oxoheptanedioate + CoA [RHEA:17325]
Step 3 of 3: succinyl-diaminopimelate desuccinylase (EC 3.5.1.18). Genes: dapE (DRV85_07205, A0A365U934)
  N-succinyl-(2S,6S)-2,6-diaminopimelate + H2O = (2S,6S)-2,6-diaminopimelate + succinate [RHEA:22608]

Sub-pathway: DL-2,6-diaminopimelate from LL-2,6-diaminopimelate
Step 1 of 1: diaminopimelate epimerase (EC 5.1.1.7). Genes: dapF (DRV85_09210, A0A365UAJ8)
  (2S,6S)-2,6-diaminopimelate = meso-2,6-diaminopimelate [RHEA:15393]

Sub-pathway: L-lysine from DL-2,6-diaminopimelate
Step 1 of 1: diaminopimelate decarboxylase (EC 4.1.1.20). Genes: lysA (DRV85_14000, A0A365U868)
  meso-2,6-diaminopimelate + H(+) = L-lysine + CO2 [RHEA:15101]
